Organism: Erwinia amylovora ATCC 49946, genome GCF_000027205.1 (Gammaproteobacteria); 11 of 12 orthologous groups of one pathway present.

- ArgA, N-acetylglutamate synthase (COG1246; EC 2.3.1.1): EAM_RS00210 (WP_004154757.1, 312 aa), EAM_RS08420 (WP_004157540.1, 158 aa), EAM_RS13370 (WP_168382843.1, 457 aa), EAM_RS14240 (WP_004155338.1, 139 aa)
  L-glutamate + acetyl-CoA = N-acetyl-L-glutamate + CoA + H(+)
- ArgB, N-acetylglutamate kinase (COG0548; EC 2.7.2.8): EAM_RS00695 (WP_004154876.1, 259 aa), EAM_RS13370 (WP_168382843.1, 457 aa)
  N-acetyl-L-glutamate + ATP = N-acetyl-L-glutamyl 5-phosphate + ADP
- ArgC, N-acetyl-gamma-glutamylphosphate reductase (COG0002; EC 1.2.1.38): EAM_RS07455 (WP_004157233.1, 309 aa)
  N-acetyl-L-glutamate 5-semialdehyde + phosphate + NADP(+) = N-acetyl-L-glutamyl 5-phosphate + NADPH + H(+)
- ArgD, Acetylornithine aminotransferase (COG0160; EC 2.6.1.11): EAM_RS11180 (WP_004158639.1, 420 aa), EAM_RS14510 (WP_024015152.1, 463 aa), EAM_RS16845 (WP_004161111.1, 446 aa)
  N(2)-acetyl-L-ornithine + 2-oxoglutarate = N-acetyl-L-glutamate 5-semialdehyde + L-glutamate
- ArgD, Acetylornithine aminotransferase (COG4992; EC 2.6.1.11;EC 2.6.1.17): EAM_RS07795 (WP_004157339.1, 401 aa), EAM_RS15845 (WP_004163439.1, 405 aa)
  N(2)-acetyl-L-ornithine + 2-oxoglutarate = N-acetyl-L-glutamate 5-semialdehyde + L-glutamate; N-succinyl-(2S,6S)-2,6-diaminopimelate + 2-oxoglutarate = (S)-2-succinylamino-6-oxoheptanedioate + L-glutamate
- ArgE, Acetylornithine deacetylase (COG0624; EC 3.5.1.16): EAM_RS00690 (WP_004154875.1, 383 aa), EAM_RS04315 (WP_004156077.1, 419 aa), EAM_RS11775 (WP_004158981.1, 375 aa), EAM_RS16570 (WP_004161039.1, 437 aa)
  N(2)-acetyl-L-ornithine + H2O = L-ornithine + acetate
- CarA, Carbamoylphosphate synthase small subunit (COG0505; EC 6.3.5.5): EAM_RS03240 (WP_013035859.1, 382 aa)
  hydrogencarbonate + L-glutamine + 2 ATP + H2O = carbamoyl phosphate + L-glutamate + 2 ADP + phosphate + 2 H(+)
- CarB, Carbamoylphosphate synthase large subunit (COG0458; EC 6.3.5.5): EAM_RS03245 (WP_004159758.1, 1074 aa)
  hydrogencarbonate + L-glutamine + 2 ATP + H2O = carbamoyl phosphate + L-glutamate + 2 ADP + phosphate + 2 H(+)
- ArgF, Ornithine carbamoyltransferase (COG0078; EC 2.1.3.3): EAM_RS14960 (WP_004155151.1, 336 aa)
  carbamoyl phosphate + L-ornithine = L-citrulline + phosphate + H(+)
- ArgG, Argininosuccinate synthase (COG0137; EC 6.3.4.5): EAM_RS00700 (WP_004154877.1, 404 aa)
  L-citrulline + L-aspartate + ATP = 2-(N(omega)-L-arginino)succinate + AMP + diphosphate + H(+)
- ArgH, Argininosuccinate lyase (COG0165; EC 4.3.2.1): EAM_RS00705 (WP_004154878.1, 457 aa)
  2-(N(omega)-L-arginino)succinate = fumarate + L-arginine
Not found in this genome: ArgJ (COG1364)

Pathway or system: Arginine biosynthesis.
